Organism: Drosophila melanogaster

Receptors in cell-cell communication lists:
1. Fas3 (Fasciclin-3): listed by FlyPhoneDB2; other; moderate rank; prediction
2. Sdc (Syndecan): listed by FlyPhoneDB2; other; moderate rank; prediction
3. Tl (Protein toll): listed by FlyPhoneDB2; other; moderate rank; prediction
4. mew (Integrin alpha-PS1): listed by FlyPhoneDB2; other; moderate rank; prediction
5. mys (Integrin beta-PS): listed by FlyPhoneDB2; other; moderate rank; prediction

Ligand: Mmp2
Protein name: Matrix metalloproteinase-2